Fatty acids biosynthesis in Tardiphaga robiniae 581

Genome GCF_014189415.1 (Alphaproteobacteria); 15 of 15 orthologous groups present.

- AccA, Acetyl-CoA carboxylase alpha subunit (COG0825; EC 6.4.1.2): HB776_RS21640 (WP_093757526.1, 320 aa)
- AccB, Biotin carboxyl carrier protein (COG0511): HB776_RS08985 (WP_089264108.1, 164 aa)
- AccC, Biotin carboxylase (COG0439; EC 6.3.4.14): HB776_RS08990 (WP_184516990.1, 450 aa)
- AccD, Acetyl-CoA carboxylase beta subunit (COG0777; EC 6.4.1.2): HB776_RS17665 (WP_184511742.1, 312 aa), HB776_RS24680 (WP_175369410.1, 309 aa)
- FabD, Malonyl CoA-acyl carrier protein transacylase (COG0331; EC 2.3.1.39): HB776_RS10295 (WP_184517431.1, 319 aa), HB776_RS17685 (WP_184511746.1, 311 aa)
- FabH, 3-oxoacyl-[acyl-carrier-protein] synthase III (COG0332; EC 2.3.1.41;EC 2.3.1.180): HB776_RS06155 (WP_184516108.1, 325 aa)
- FabG, 3-oxoacyl-[acyl-carrier-protein] reductase (COG1028; EC 1.1.1.100): HB776_RS00010 (WP_068738828.1, 249 aa), HB776_RS00860 (WP_184514350.1, 252 aa), HB776_RS00925 (WP_184514369.1, 283 aa), HB776_RS01655 (WP_184514552.1, 253 aa), HB776_RS02625 (WP_184514832.1, 237 aa), HB776_RS04525 (WP_184515544.1, 253 aa), HB776_RS04825 (WP_089267123.1, 269 aa), HB776_RS05290 (WP_184515791.1, 248 aa), HB776_RS05295 (WP_068730627.1, 244 aa), HB776_RS05740 (WP_184515948.1, 292 aa), HB776_RS06080 (WP_184516083.1, 305 aa), HB776_RS07640 (WP_184516545.1, 257 aa), HB776_RS07925 (WP_184516675.1, 254 aa), HB776_RS08695 (WP_089264677.1, 256 aa), HB776_RS08700 (WP_184516896.1, 256 aa), HB776_RS08820 (WP_184516933.1, 256 aa), HB776_RS09060 (WP_175368874.1, 259 aa), HB776_RS09920 (WP_184517338.1, 226 aa), HB776_RS09980 (WP_244628542.1, 278 aa), HB776_RS10290 (WP_089263936.1, 245 aa), HB776_RS10390 (WP_184517457.1, 246 aa), HB776_RS10740 (WP_184517576.1, 244 aa), HB776_RS11310 (WP_120292057.1, 257 aa), HB776_RS11700 (WP_120291950.1, 264 aa), HB776_RS11985 (WP_184517912.1, 255 aa), HB776_RS11995 (WP_184517917.1, 261 aa), HB776_RS12560 (WP_184518118.1, 249 aa), HB776_RS13065 (WP_184518261.1, 250 aa), HB776_RS13645 (WP_120292835.1, 234 aa), HB776_RS13945 (WP_093756564.1, 307 aa), HB776_RS14000 (WP_089265117.1, 290 aa), HB776_RS14710 (WP_184518877.1, 255 aa), HB776_RS15055 (WP_089265298.1, 265 aa), HB776_RS15755 (WP_093756812.1, 262 aa), HB776_RS15990 (WP_184511526.1, 253 aa), HB776_RS16215 (WP_089265492.1, 239 aa), HB776_RS16425 (WP_184511578.1, 248 aa), HB776_RS16480 (WP_184511583.1, 258 aa), HB776_RS17315 (WP_184511700.1, 262 aa), HB776_RS17800 (WP_184511765.1, 249 aa), HB776_RS18285 (WP_184511833.1, 253 aa), HB776_RS19145 (WP_244628306.1, 261 aa), HB776_RS20170 (WP_184512066.1, 244 aa), HB776_RS20175 (WP_176454636.1, 259 aa), HB776_RS20435 (WP_184512096.1, 253 aa), HB776_RS20445 (WP_184512097.1, 260 aa), HB776_RS20710 (WP_184512120.1, 246 aa), HB776_RS20790 (WP_093758148.1, 263 aa), HB776_RS20910 (WP_184512140.1, 260 aa), HB776_RS21460 (WP_184512204.1, 261 aa), HB776_RS21600 (WP_184512219.1, 249 aa), HB776_RS22260 (WP_184512302.1, 236 aa), HB776_RS22665 (WP_184512359.1, 280 aa), HB776_RS23570 (WP_184512457.1, 248 aa), HB776_RS25150 (WP_184512698.1, 265 aa), HB776_RS25765 (WP_184512847.1, 264 aa), HB776_RS25895 (WP_184512891.1, 249 aa), HB776_RS26080 (WP_068737620.1, 268 aa), HB776_RS27690 (WP_184513276.1, 241 aa), HB776_RS28265 (WP_184513416.1, 251 aa), HB776_RS28665 (WP_184513515.1, 263 aa), HB776_RS29330 (WP_184513659.1, 267 aa), HB776_RS30510 (WP_184513940.1, 248 aa), HB776_RS30540 (WP_244628404.1, 258 aa), HB776_RS30665 (WP_089261580.1, 256 aa)
- FabA, 3-hydroxymyristoyl/3-hydroxydecanoyl-[acyl carrier protein] dehydratase (COG0764; EC 4.2.1.59): HB776_RS05115 (WP_089267169.1, 157 aa), HB776_RS06575 (WP_068730861.1, 159 aa), HB776_RS23415 (WP_068730451.1, 178 aa)
- FabI, Enoyl-[acyl-carrier-protein] reductase (COG0623; EC 1.3.1.9): HB776_RS16185 (WP_093756866.1, 273 aa), HB776_RS23425 (WP_089263315.1, 268 aa)
- FabB, 3-oxoacyl-[acyl-carrier-protein] synthase (COG0304; EC 2.3.1.41): HB776_RS05105 (WP_184515724.1, 426 aa), HB776_RS05110 (WP_184515727.1, 400 aa), HB776_RS06025 (WP_184516058.1, 420 aa), HB776_RS10280 (WP_120292331.1, 421 aa), HB776_RS23420 (WP_068730055.1, 408 aa)
- PaaJ, Acetyl-CoA acetyltransferase (COG0183; EC 2.3.1.9): HB776_RS05345 (WP_184515811.1, 389 aa), HB776_RS05365 (WP_184515819.1, 378 aa), HB776_RS05725 (WP_068730675.1, 382 aa), HB776_RS06035 (WP_184516066.1, 398 aa), HB776_RS09575 (WP_116660942.1, 395 aa), HB776_RS13940 (WP_184518618.1, 379 aa), HB776_RS16135 (WP_184511545.1, 390 aa), HB776_RS18575 (WP_184511868.1, 382 aa), HB776_RS26445 (WP_184513022.1, 402 aa), HB776_RS26725 (WP_092141800.1, 417 aa), HB776_RS27635 (WP_116661429.1, 402 aa), HB776_RS27685 (WP_089262650.1, 392 aa), HB776_RS27850 (WP_184513317.1, 427 aa), HB776_RS30650 (WP_184513979.1, 395 aa)
- FadB, 3-hydroxyacyl-CoA dehydrogenase (COG1250; EC 1.1.1.35): HB776_RS01610 (WP_184514540.1, 327 aa), HB776_RS16455 (WP_184511581.1, 315 aa), HB776_RS20665 (WP_089267834.1, 293 aa), HB776_RS26450 (WP_184513024.1, 738 aa), HB776_RS27855 (WP_184513319.1, 698 aa), HB776_RS30640 (WP_184513961.1, 694 aa)
- CaiD, Enoyl-CoA hydratase/carnithine racemase (COG1024; EC 4.2.1.17;EC 4.2.1.149): HB776_RS01660 (WP_184519306.1, 280 aa), HB776_RS01775 (WP_184514587.1, 275 aa), HB776_RS02670 (WP_184514848.1, 281 aa), HB776_RS02695 (WP_184514859.1, 282 aa), HB776_RS02945 (WP_184514918.1, 259 aa), HB776_RS02990 (WP_184514930.1, 265 aa), HB776_RS04075 (WP_184515404.1, 259 aa), HB776_RS04820 (WP_184515647.1, 262 aa), HB776_RS06040 (WP_089267272.1, 256 aa), HB776_RS06060 (WP_184516074.1, 356 aa), HB776_RS06250 (WP_244628499.1, 273 aa), HB776_RS09640 (WP_184519568.1, 272 aa), HB776_RS12950 (WP_184518214.1, 296 aa), HB776_RS13995 (WP_184518638.1, 269 aa), HB776_RS16000 (WP_184511528.1, 263 aa), HB776_RS16090 (WP_184511539.1, 268 aa), HB776_RS16120 (WP_093756858.1, 268 aa), HB776_RS16510 (WP_184511588.1, 263 aa), HB776_RS17870 (WP_184511777.1, 268 aa), HB776_RS18360 (WP_184511846.1, 562 aa), HB776_RS18875 (WP_089265991.1, 253 aa), HB776_RS18940 (WP_184511917.1, 277 aa), HB776_RS21475 (WP_184512206.1, 268 aa), HB776_RS21490 (WP_184512208.1, 262 aa), HB776_RS23090 (WP_184512402.1, 252 aa), HB776_RS26450 (WP_184513024.1, 738 aa), HB776_RS27855 (WP_184513319.1, 698 aa), HB776_RS28670 (WP_184513517.1, 264 aa), HB776_RS28685 (WP_175368777.1, 259 aa), HB776_RS30640 (WP_184513961.1, 694 aa)
- CaiA, Acyl-CoA dehydrogenase (COG1960; EC 1.3.99.-): HB776_RS00385 (WP_184514231.1, 406 aa), HB776_RS00510 (WP_184514272.1, 391 aa), HB776_RS01625 (WP_244628442.1, 427 aa), HB776_RS05360 (WP_175367338.1, 388 aa), HB776_RS06055 (WP_184516071.1, 381 aa), HB776_RS07420 (WP_184516441.1, 380 aa), HB776_RS09370 (WP_184517155.1, 362 aa), HB776_RS09585 (WP_184517238.1, 393 aa), HB776_RS11245 (WP_184517732.1, 548 aa), HB776_RS12020 (WP_068731553.1, 411 aa), HB776_RS15015 (WP_089265707.1, 390 aa), HB776_RS15030 (WP_089265293.1, 391 aa), HB776_RS16100 (WP_184511541.1, 413 aa), HB776_RS16105 (WP_184511542.1, 414 aa), HB776_RS16110 (WP_092145058.1, 375 aa), HB776_RS16775 (WP_184511627.1, 379 aa), HB776_RS17490 (WP_276511334.1, 262 aa), HB776_RS18170 (WP_184511819.1, 402 aa), HB776_RS18870 (WP_184511908.1, 591 aa), HB776_RS18930 (WP_184511916.1, 585 aa), HB776_RS21465 (WP_184512205.1, 354 aa), HB776_RS21470 (WP_120287384.1, 386 aa), HB776_RS22525 (WP_175369170.1, 378 aa), HB776_RS22530 (WP_184512341.1, 394 aa), HB776_RS23545 (WP_184512454.1, 379 aa), HB776_RS26440 (WP_184513020.1, 596 aa), HB776_RS27845 (WP_184513315.1, 758 aa), HB776_RS28690 (WP_184513523.1, 424 aa), HB776_RS28935 (WP_120288483.1, 404 aa), HB776_RS30655 (WP_089261586.1, 395 aa), HB776_RS30660 (WP_184513981.1, 380 aa), HB776_RS31330 (WP_244628414.1, 310 aa)
- AcpP, Acyl carrier protein (COG0236): HB776_RS05120 (WP_002711294.1, 93 aa), HB776_RS05205 (WP_184515761.1, 88 aa), HB776_RS10285 (WP_006020277.1, 79 aa), HB776_RS18165 (WP_184511818.1, 81 aa)
